Thiamine metabolism - Paenarthrobacter sp. GOM3
KEGG pathway pago00730
Organism: Paenarthrobacter sp. GOM3 (Prokaryotes > Bacteria > Actinomycetota > Paenarthrobacter)
Projected from a reference pathway through KEGG orthologs, so not all of it need apply to this organism.
Class: Metabolism > Metabolism of cofactors and vitamins

[Thiamine biosynthesis, prokaryotes, AIR (+ DXP/glycine) => TMP/TPP (module M00895, partly present)]
1. Sulfur-carrier protein => Adenylyl-[sulfur-carrier protein]. Reaction R07459. No gene is listed for this step.
2. Adenylyl-[sulfur-carrier protein] => Thiocarboxy-[sulfur-carrier protein]. Reaction R07461. No gene is listed for this step.
3. New starting compound: Glycine => Iminoglycine. Glycine + Oxygen <=> Iminoglycine + Hydrogen peroxide (R07463, EC 1.4.3.19). Catalysed by glycine oxidase: thiO (IRJ34_13860).
4. 1-Deoxy-D-xylulose 5-phosphate + Iminoglycine + Thiocarboxy-[sulfur-carrier protein] => 2-[(2R,5Z)-2-Carboxy-4-methylthiazol-5(2H)-ylidene]ethyl phosphate. 1-Deoxy-D-xylulose 5-phosphate + Iminoglycine + Thiocarboxy-[sulfur-carrier protein] <=> 2-[(2R,5Z)-2-Carboxy-4-methylthiazol-5(2H)-ylidene]ethyl phosphate + Sulfur-carrier protein + 2 H2O (R10247, EC 2.8.1.10). Catalysed by thiazole synthase: IRJ34_13850.
5. 2-[(2R,5Z)-2-Carboxy-4-methylthiazol-5(2H)-ylidene]ethyl phosphate => 2-(2-Carboxy-4-methylthiazol-5-yl)ethyl phosphate. Reaction R09977. No gene is listed for this step.
6. New starting compound: Aminoimidazole ribotide => 4-Amino-2-methyl-5-(phosphooxymethyl)pyrimidine. Aminoimidazole ribotide + S-Adenosyl-L-methionine <=> 4-Amino-2-methyl-5-(phosphooxymethyl)pyrimidine + 5'-Deoxyadenosine + L-Methionine + Formate + CO (R03472, EC 4.1.99.17). Catalysed by phosphomethylpyrimidine synthase: thiC (IRJ34_12340).
7. 4-Amino-2-methyl-5-(phosphooxymethyl)pyrimidine => 4-Amino-5-hydroxymethyl-2-methylpyrimidine diphosphate. ATP + 4-Amino-2-methyl-5-(phosphooxymethyl)pyrimidine <=> ADP + 4-Amino-5-hydroxymethyl-2-methylpyrimidine diphosphate (R04509, EC 2.7.4.7). Catalysed by hydroxymethylpyrimidine/phosphomethylpyrimidine kinase: thiD (IRJ34_11895).
8. 4-Amino-5-hydroxymethyl-2-methylpyrimidine diphosphate + 2-(2-Carboxy-4-methylthiazol-5-yl)ethyl phosphate => Thiamin monophosphate. 4-Amino-5-hydroxymethyl-2-methylpyrimidine diphosphate + 2-(2-Carboxy-4-methylthiazol-5-yl)ethyl phosphate <=> Thiamin monophosphate + Diphosphate + CO2 (R10712, EC 2.5.1.3). Catalysed by thiamine-phosphate pyrophosphorylase: thiE (IRJ34_13865).
9. Thiamin monophosphate => Thiamin diphosphate. ATP + Thiamin monophosphate <=> ADP + Thiamin diphosphate (R00617, EC 2.7.4.16). Catalysed by thiamine-monophosphate kinase: thiL (IRJ34_12455).

[Thiamine salvage pathway, HMP/HET => TMP (module M00899, partly present)]
1. 5-(2-Hydroxyethyl)-4-methylthiazole => 4-Methyl-5-(2-phosphooxyethyl)thiazole. Reaction R04448. No gene is listed for this step.
2. New starting compound: 4-Amino-5-hydroxymethyl-2-methylpyrimidine => 4-Amino-2-methyl-5-(phosphooxymethyl)pyrimidine. ATP + 4-Amino-5-hydroxymethyl-2-methylpyrimidine <=> ADP + 4-Amino-2-methyl-5-(phosphooxymethyl)pyrimidine (R03471, EC 2.7.1.49). Catalysed by hydroxymethylpyrimidine/phosphomethylpyrimidine kinase: thiD.
3. 4-Amino-2-methyl-5-(phosphooxymethyl)pyrimidine => 4-Amino-5-hydroxymethyl-2-methylpyrimidine diphosphate. Reaction R04509 (thiD), as in step 7 of module M00895.
4. 4-Amino-5-hydroxymethyl-2-methylpyrimidine diphosphate + 4-Methyl-5-(2-phosphooxyethyl)thiazole => Thiamin monophosphate. 4-Amino-5-hydroxymethyl-2-methylpyrimidine diphosphate + 4-Methyl-5-(2-phosphooxyethyl)thiazole <=> Diphosphate + Thiamin monophosphate (R03223, EC 2.5.1.3). Catalysed by thiamine-phosphate pyrophosphorylase: thiE.

[Further reactions]
* Thiamin monophosphate => Thiamine. Thiamin monophosphate + H2O <=> Thiamine + Orthophosphate (R02135, EC 3.1.3.100). Catalysed by ribosome biogenesis GTPase / thiamine phosphate phosphatase: IRJ34_13245, rsgA (IRJ34_14155).
* Thiamin diphosphate => Thiamin monophosphate. Thiamin diphosphate + H2O <=> Thiamin monophosphate + Orthophosphate (R00615, EC 3.6.1.-). Catalysed by ribosome biogenesis GTPase / thiamine phosphate phosphatase: IRJ34_13245, rsgA.
* Thiamin diphosphate => Thiamin triphosphate. Thiamin diphosphate + ADP <=> Thiamin triphosphate + AMP (R11319, EC 2.7.4.3). Catalysed by adenylate kinase: IRJ34_14670, IRJ34_16845.
* Thiamine => 4-Amino-5-hydroxymethyl-2-methylpyrimidine + 5-(2-Hydroxyethyl)-4-methylthiazole. Thiamine + H2O <=> 4-Amino-5-hydroxymethyl-2-methylpyrimidine + 5-(2-Hydroxyethyl)-4-methylthiazole + H+ (R02133, EC 3.5.99.2). Catalysed by thiaminase (transcriptional activator TenA): IRJ34_02195.
* 4-Amino-5-aminomethyl-2-methylpyrimidine => 4-Amino-5-hydroxymethyl-2-methylpyrimidine. 4-Amino-5-aminomethyl-2-methylpyrimidine + H2O <=> 4-Amino-5-hydroxymethyl-2-methylpyrimidine + Ammonia (R09993, EC 3.5.99.2). Catalysed by thiaminase (transcriptional activator TenA): IRJ34_02195.
* D-Glyceraldehyde 3-phosphate + Pyruvate => 1-Deoxy-D-xylulose 5-phosphate. Pyruvate + D-Glyceraldehyde 3-phosphate <=> 1-Deoxy-D-xylulose 5-phosphate + CO2 (R05636, EC 2.2.1.7). Catalysed by 1-deoxy-D-xylulose-5-phosphate synthase: dxs (IRJ34_08965).
* [Enzyme]-cysteine + L-Cysteine => [Enzyme]-S-sulfanylcysteine. [Enzyme]-cysteine + L-Cysteine <=> [Enzyme]-S-sulfanylcysteine + L-Alanine (R07460, EC 2.8.1.7). Catalysed by cysteine desulfurase: IRJ34_12725, IRJ34_13605.

[Compounds on the reference map, across all species]
NAD+; Pyridoxal phosphate; Pyruvate; Glycine; Thiamin diphosphate; L-Tyrosine; L-Cysteine; D-Glyceraldehyde 3-phosphate; Thiamine; Thiamin monophosphate; 4-Amino-5-hydroxymethyl-2-methylpyrimidine; Thiamine acetic acid; Thiamin triphosphate; Aminoimidazole ribotide; 5-(2-Hydroxyethyl)-4-methylthiazole; 4-Methyl-5-(2-phosphooxyethyl)thiazole; 4-Amino-2-methyl-5-(phosphooxymethyl)pyrimidine; 4-Amino-5-hydroxymethyl-2-methylpyrimidine diphosphate; Thiamine aldehyde; 1-Deoxy-D-xylulose 5-phosphate; Iminoglycine; Sulfur-carrier protein; [Enzyme]-cysteine; [Enzyme]-S-sulfanylcysteine; Adenylyl-[sulfur-carrier protein]; Thiocarboxy-[sulfur-carrier protein]; N-Formyl-4-amino-5-aminomethyl-2-methylpyrimidine; 2-[(2R,5Z)-2-Carboxy-4-methylthiazol-5(2H)-ylidene]ethyl phosphate; 2-(2-Carboxy-4-methylthiazol-5-yl)ethyl phosphate; 4-Amino-5-aminomethyl-2-methylpyrimidine; ADP-5-ethyl-4-methylthiazole-2-carboxylate

[Related pathways]
* Glycolysis / Gluconeogenesis; Purine metabolism; Glycine, serine and threonine metabolism; Cysteine and methionine metabolism; Phenylalanine, tyrosine and tryptophan biosynthesis; Vitamin B6 metabolism
